Gluconeogenesis in Pseudopedobacter saltans DSM 12145

Class: Carbohydrate biosynthesis. Proteins placed by automatic annotation (unreviewed entries).

Member: fructose-bisphosphatase (EC 3.1.3.11). Genes: fbp (Pedsa_0389, F0S554)
  beta-D-fructose 1,6-bisphosphate + H2O = beta-D-fructose 6-phosphate + phosphate [RHEA:11064]
Member: glucose-6-phosphate isomerase (EC 5.3.1.9). Genes: pgi (Pedsa_2688, F0S6B6)
  alpha-D-glucose 6-phosphate = beta-D-fructose 6-phosphate [RHEA:11816]
Member: triose-phosphate isomerase (EC 5.3.1.1). Genes: tpiA (Pedsa_1354, F0SEN1)
  D-glyceraldehyde 3-phosphate = dihydroxyacetone phosphate [RHEA:18585]
